EMBL GEMs Streptococcus ferus DSM 20646: genome-scale metabolic model of Streptococcus ferus DSM 20646
Built automatically with CarveMe from the RefSeq genome (Machado et al. 2018, PMID 30192979).

The model has 1135 reactions, 871 metabolites and 464 genes. Metabolites by compartment: cytosol 622, extracellular space 138, periplasm 111.
The model file names no subsystems; reactions are grouped by the subsystem or pathway that their identifiers have in BiGG, VMH, KEGG or MetaCyc, so a group may be only a fragment of its pathway.

Subsystems (reactions, genes):
- Exchange and demand reactions: 139, 0
- Cell Envelope Biosynthesis: 103, 33
- Glycerophospholipid metabolism: 97, 11
- Nucleotide Salvage Pathway: 86, 39
- Transport: 76, 72
- Cofactor and Prosthetic Group Biosynthesis: 65, 43
- Transport, Inner Membrane: 61, 15
- Alternate Carbon Metabolism: 58, 42
- Transport, extracellular: 30, 12
- Transport, Outer Membrane Porin: 29, 1
- Inorganic Ion Transport and Metabolism: 27, 10
- Purine and Pyrimidine Biosynthesis: 23, 22
- Methionine Metabolism: 20, 11
- Glycolysis / Gluconeogenesis: 20, 26
- Tyrosine, Tryptophan, and Phenylalanine Metabolism: 19, 21
- Arginine and proline metabolism: 17, 14
- Valine, leucine, and isoleucine metabolism: 15, 10
- Amino acids and related molecules: 14, 10
- Threonine and Lysine Metabolism: 13, 14
- Histidine metabolism: 12, 12
- Folate Metabolism: 12, 8
- Reactions with no subsystem: 11, 8
- Nucleotides and nucleic acids: 10, 3
- Transport, Outer Membrane: 9, 1
- Cysteine Metabolism: 9, 8
- Carbohydrates and related molecules: 9, 5
- Membrane Metabolism: 9, 0
- Glycine and Serine Metabolism: 8, 8
- Membrane Lipid Metabolism: 7, 4
- Citric Acid Cycle: 6, 3
- Sterol Biosynthesis: 6, 3
- Aromatic Compound degradation: 5, 1
- Pyruvate metabolism: 5, 5
- Alanine and Aspartate Metabolism: 5, 6
- Pentose phosphate pathway: 5, 5
- Anaplerotic Reactions: 5, 6
- NAD Metabolism: 5, 4
- Methylglyoxal Metabolism: 4, 4
- Oxidative Phosphorylation: 4, 6
- Pyrimidine metabolism: 4, 3
- Glutamate metabolism: 4, 4
- Galactose metabolism: 3, 4
- Nucleotide Metabolism: 3, 3
- Amino Acid Metabolism: 3, 3
- Butanoate metabolism: 3, 2
- Folate biosynthesis: 3, 2
- Fatty Acid Metabolism: 3, 0
- Glycerolipid metabolism: 2, 2
- Polyprenyl Metabolism: 2, 1
- Energy Metabolism: 2, 0
- Fructose and mannose metabolism: 2, 2
- Starch and sucrose metabolism: 2, 3
- Biomass and maintenance functions: 2, 3
- Gluconeogenesis: 2, 1
- Glycine, serine, alanine, and threonine metabolism: 2, 1
- Aromatic Compounds Degradation, B Ketoadipate pathway: 1, 0
- Murein Recycling: 1, 1
- Carbohydrate Metabolism: 1, 1
- Alternate Carbon, Butanediol Metabolism: 1, 0
- Pyruvate Met: 1, 1
- Nucleotides: 1, 1
- Purine metabolism (De novo): 1, 2
- Redox Metabolism: 1, 1
- Phenylalanine, tyrosine and tryptophan biosynthesis: 1, 2
- Sulfur metabolism: 1, 0
- Alternate Carbon and Nitrogen source, Amines and Polyamines Metabolism: 1, 0
- Other Amino Acid Metabolism: 1, 1
- Fatty acid synthesis: 1, 0
- Glyoxylate Metabolism: 1, 1
- Glyoxylate and dicarboxylate metabolism: 1, 1
- Calvin cycle/Pentose phosphate pathway: 1, 1
- Citrate cycle (TCA cycle): 1, 0
- Wood Ljungadhl Pathway: 1, 0
- Nicotinate and nicotinamide metabolism: 1, 1
- Purine metabolism: 1, 1
- Nitrite metabolism: 1, 1
- Nitrogen metabolism: 1, 0
- TCA cycle: 1, 1
- Propanoate metabolism: 1, 0
- Starch metabolism: 1, 1
- Raffinose Metabolism: 1, 2
- Alternate Carbon source: 1, 1
- Oxidoreduction of electron transfer metabolites: 1, 0
- Cell wall biosynthesis: 1, 0
- Lipopolysaccharide biosynthesis: 1, 1
- Cofactor and Prosthetic Group Metabolism: 1, 4
- ATP-driven transport: 1, 5
- Thiamine metabolism: 1, 0
- Tryptophan metabolism: 1, 1
- Aminosugar metabolism: 1, 1

Biomass reaction Biomass reaction: 0.000215957 10-Formyltetrahydrofolate + 0.497466 L-Alanine + 0.000215957 S-Adenosyl-L-methionine + 0.286451 L-Arginine + 0.233442 L-Asparagine + 0.233442 L-Aspartate + 52.4155 ATP + 0.00504062 Calcium + 0.00504062 Chloride + 0.000557809 Coenzyme A + 9.68419e-05 Co2+ + 0.129292 CTP + 0.000686609 Cu2+ + 0.0886878 L-Cysteine + 0.0253397 DATP + 0.0261638 DCTP + 0.0261638 DGTP + 0.0253397 DTTP + 0.000215957 Flavin adenine dinucleotide oxidized + 0.00650293 Fe2+ + 0.00756142 Fe3+ + 0.254849 L-Glutamine + 0.254849 L-Glutamate + 0.59329 Glycine + 0.208303 GTP + 47.0666 H2O + 0.0917461 L-Histidine + 0.281354 L-Isoleucine + 0.189029 Potassium + 0.436303 L-Leucine + 0.332324 L-Lysine + 0.148832 L-Methionine + 0.00840103 Magnesium + 0.000215957 5,10-Methylenetetrahydrofolate + 0.000669178 Mn2+ + 9.68419e-05 Menaquinol 8 + 0.00177318 Nicotinamide adenine dinucleotide + 0.000432883 Nicotinamide adenine dinucleotide phosphate + 0.179414 L-Phenylalanine + 0.214074 L-Proline + 0.000215957 Pyridoxal 5'-phosphate + 0.000215957 Riboflavin + 0.208977 L-Serine + 0.004201 Sulfate + 0.000215957 5,6,7,8-Tetrahydrofolate + 0.000215957 Thiamine diphosphate + 0.245675 L-Threonine + 0.0550478 L-Tryptophan + 0.133541 L-Tyrosine + 0.0968419 Undecaprenyl-diphospho-N-acetylmuramoyl-(N-acetylglucosamine)-L-ala-D-glu-meso-2,6-diaminopimeloyl-D-ala-D-ala + 0.139553 UTP + 0.409798 L-Valine + 0.000330231 Zinc => 52.2462 ADP + 52.2462 H+ + 52.242 Phosphate + 0.749462 Diphosphate